Peptidoglycan biosynthesis - Photobacterium gaetbulicola
KEGG pathway pgb00550
Organism: Photobacterium gaetbulicola (Prokaryotes > Bacteria > other Gammaproteobacteria > Photobacterium)
Derived from the reference map by orthology, which does not show that the pathway is active here.
Class: Metabolism > Glycan biosynthesis and metabolism

[Reactions]
  UDP-N-acetyl-alpha-D-glucosamine => UDP-N-acetyl-3-(1-carboxyvinyl)-D-glucosamine. Phosphoenolpyruvate + UDP-N-acetyl-alpha-D-glucosamine <=> UDP-N-acetyl-3-(1-carboxyvinyl)-D-glucosamine + Orthophosphate (R00660, EC 2.5.1.7). Catalysed by UDP-N-acetylglucosamine 1-carboxyvinyltransferase: H744_1c0465, H744_2c0676.
  UDP-N-acetyl-3-(1-carboxyvinyl)-D-glucosamine => UDP-N-acetylmuramate. UDP-N-acetylmuramate + NAD+ <=> UDP-N-acetyl-3-(1-carboxyvinyl)-D-glucosamine + NADH + H+ (R03191, EC 1.3.1.98). Catalysed by UDP-N-acetylmuramate dehydrogenase: H744_2c0156.
  UDP-N-acetylmuramate => UDP-N-acetylmuramoyl-L-alanine. ATP + UDP-N-acetylmuramate + L-Alanine <=> ADP + Orthophosphate + UDP-N-acetylmuramoyl-L-alanine (R03193, EC 6.3.2.8). Catalysed by UDP-N-acetylmuramate--alanine ligase: H744_2c0704.
  UDP-N-acetylmuramoyl-L-alanine => UDP-N-acetylmuramoyl-L-alanyl-D-glutamate. ATP + UDP-N-acetylmuramoyl-L-alanine + D-Glutamate <=> ADP + Orthophosphate + UDP-N-acetylmuramoyl-L-alanyl-D-glutamate (R02783, EC 6.3.2.9). Catalysed by UDP-N-acetylmuramoylalanine--D-glutamate ligase: H744_2c0701.
  UDP-N-acetylmuramoyl-L-alanyl-gamma-D-glutamyl-L-lysine + D-Alanyl-D-alanine => UDPMurNAc(oyl-L-Ala-D-gamma-Glu-L-Lys-D-Ala-D-Ala). ATP + UDP-N-acetylmuramoyl-L-alanyl-gamma-D-glutamyl-L-lysine + D-Alanyl-D-alanine <=> ADP + Orthophosphate + UDPMurNAc(oyl-L-Ala-D-gamma-Glu-L-Lys-D-Ala-D-Ala) (R04573, EC 6.3.2.10). Catalysed by UDP-N-acetylmuramoyl-tripeptide--D-alanyl-D-alanine ligase: H744_2c0699.
  UDPMurNAc(oyl-L-Ala-D-gamma-Glu-L-Lys-D-Ala-D-Ala) + di-trans,poly-cis-Undecaprenyl phosphate => MurAc(oyl-L-Ala-D-gamma-Glu-L-Lys-D-Ala-D-Ala)-diphospho-undecaprenol. UDPMurNAc(oyl-L-Ala-D-gamma-Glu-L-Lys-D-Ala-D-Ala) + di-trans,poly-cis-Undecaprenyl phosphate <=> UMP + MurAc(oyl-L-Ala-D-gamma-Glu-L-Lys-D-Ala-D-Ala)-diphospho-undecaprenol (R05629, EC 2.7.8.13). Catalysed by phospho-N-acetylmuramoyl-pentapeptide-transferase: H744_2c0700.
  MurAc(oyl-L-Ala-D-gamma-Glu-L-Lys-D-Ala-D-Ala)-diphospho-undecaprenol => Undecaprenyl-diphospho-N-acetylmuramoyl-(N-acetylglucosamine)-L-alanyl-gamma-D-glutamyl-L-lysyl-D-alanyl-D-alanine. MurAc(oyl-L-Ala-D-gamma-Glu-L-Lys-D-Ala-D-Ala)-diphospho-undecaprenol + UDP-N-acetyl-alpha-D-glucosamine <=> Undecaprenyl-diphospho-N-acetylmuramoyl-(N-acetylglucosamine)-L-alanyl-gamma-D-glutamyl-L-lysyl-D-alanyl-D-alanine + UDP (R05662, EC 2.4.1.227). Catalysed by UDP-N-acetylglucosamine--N-acetylmuramyl-(pentapeptide) pyrophosphoryl-undecaprenol N-acetylglucosamine transferase: H744_2c0703.
  UDP-N-acetylmuramoyl-L-alanyl-D-glutamate => UDP-N-acetylmuramoyl-L-alanyl-gamma-D-glutamyl-meso-2,6-diaminopimelate. ATP + UDP-N-acetylmuramoyl-L-alanyl-D-glutamate + meso-2,6-Diaminoheptanedioate <=> ADP + Orthophosphate + UDP-N-acetylmuramoyl-L-alanyl-gamma-D-glutamyl-meso-2,6-diaminopimelate (R02788, EC 6.3.2.13). Catalysed by UDP-N-acetylmuramoyl-L-alanyl-D-glutamate--2,6-diaminopimelate ligase: H744_1c0649, H744_2c0698.
  UDP-N-acetylmuramoyl-L-alanyl-gamma-D-glutamyl-meso-2,6-diaminopimelate + D-Alanyl-D-alanine => UDP-N-acetylmuramoyl-L-alanyl-D-glutamyl-6-carboxy-L-lysyl-D-alanyl-D-alanine. ATP + UDP-N-acetylmuramoyl-L-alanyl-gamma-D-glutamyl-meso-2,6-diaminopimelate + D-Alanyl-D-alanine <=> ADP + Orthophosphate + UDP-N-acetylmuramoyl-L-alanyl-D-glutamyl-6-carboxy-L-lysyl-D-alanyl-D-alanine (R04617, EC 6.3.2.10). Catalysed by UDP-N-acetylmuramoyl-tripeptide--D-alanyl-D-alanine ligase: H744_2c0699.
  UDP-N-acetylmuramoyl-L-alanyl-D-glutamyl-6-carboxy-L-lysyl-D-alanyl-D-alanine + di-trans,poly-cis-Undecaprenyl phosphate => Undecaprenyl-diphospho-N-acetylmuramoyl-L-alanyl-D-glutamyl-meso-2,6-diaminopimeloyl-D-alanyl-D-alanine. UDP-N-acetylmuramoyl-L-alanyl-D-glutamyl-6-carboxy-L-lysyl-D-alanyl-D-alanine + di-trans,poly-cis-Undecaprenyl phosphate <=> UMP + Undecaprenyl-diphospho-N-acetylmuramoyl-L-alanyl-D-glutamyl-meso-2,6-diaminopimeloyl-D-alanyl-D-alanine (R05630, EC 2.7.8.13). Catalysed by phospho-N-acetylmuramoyl-pentapeptide-transferase: H744_2c0700.
  Undecaprenyl-diphospho-N-acetylmuramoyl-L-alanyl-D-glutamyl-meso-2,6-diaminopimeloyl-D-alanyl-D-alanine => Undecaprenyl-diphospho-N-acetylmuramoyl-(N-acetylglucosamine)-L-alanyl-D-glutamyl-meso-2,6-diaminopimeloyl-D-alanyl-D-alanine. Undecaprenyl-diphospho-N-acetylmuramoyl-L-alanyl-D-glutamyl-meso-2,6-diaminopimeloyl-D-alanyl-D-alanine + UDP-N-acetyl-alpha-D-glucosamine <=> Undecaprenyl-diphospho-N-acetylmuramoyl-(N-acetylglucosamine)-L-alanyl-D-glutamyl-meso-2,6-diaminopimeloyl-D-alanyl-D-alanine + UDP (R05032, EC 2.4.1.227). Catalysed by UDP-N-acetylglucosamine--N-acetylmuramyl-(pentapeptide) pyrophosphoryl-undecaprenol N-acetylglucosamine transferase: H744_2c0703.
  UDP-N-acetyl-3-(1-carboxyvinyl)-D-glucosamine => UDP-N-acetylmuramate. UDP-N-acetylmuramate + NADP+ <=> UDP-N-acetyl-3-(1-carboxyvinyl)-D-glucosamine + NADPH + H+ (R03192, EC 1.3.1.98). Catalysed by UDP-N-acetylmuramate dehydrogenase: H744_2c0156.
  trans,trans-Farnesyl diphosphate => di-trans,poly-cis-Undecaprenyl diphosphate. trans,trans-Farnesyl diphosphate + 8 Isopentenyl diphosphate <=> di-trans,poly-cis-Undecaprenyl diphosphate + 8 Diphosphate (R06447, EC 2.5.1.31). Catalysed by undecaprenyl diphosphate synthase: H744_2c0927.
  di-trans,poly-cis-Undecaprenyl diphosphate => di-trans,poly-cis-Undecaprenyl phosphate. di-trans,poly-cis-Undecaprenyl diphosphate + H2O <=> di-trans,poly-cis-Undecaprenyl phosphate + Orthophosphate (R05627, EC 3.6.1.27). Catalysed by undecaprenyl-diphosphatase: H744_2c3337; undecaprenyl-diphosphatase: H744_2c3354.

[Other genes on the map]
  H744_1c0801: D-alanyl-alanine synthetase
  H744_1c1552: D-alanine-D-alanine ligase
  H744_2c1014: transglycosylase [K03814; EC 2.4.99.28]
  H744_2c0532: putative penicillin-binding protein 1A [K05366; EC 2.4.99.28, 3.4.16.4]
  H744_1c0378: carboxypeptidase [K05365; EC 2.4.99.28, 3.4.16.4]
  H744_2c0751: putative penicillin-binding protein 1B [K05365; EC 2.4.99.28, 3.4.16.4]
  H744_2c0702: putative cell division protein FtsW [K03588; EC 2.4.99.28]
  H744_1c0937: rod shape-determining protein roda [K05837; EC 2.4.99.28]
  H744_2c1000: putative rod shape-determining protein RodA [K05837; EC 2.4.99.28]
  H744_2c1001: putative penicillin-binding protein 2 [K05515; EC 3.4.16.4]
  putative division protein FtsI (H744_2c0697): penicillin-binding protein [K03587; EC 3.4.16.4]
  H744_1c0738: putative D-alanyl-D-alanine carboxypeptidase [K07258; EC 3.4.16.4]
  H744_2c0998: D-alanyl-D-alanine carboxypeptidase (penicillin-binding protein 5) [K07258; EC 3.4.16.4]
  H744_2c2041: putative D-alanyl-D-alanine carboxypeptidase [K07258; EC 3.4.16.4]
  H744_2c3193: D-alanyl-D-alanine carboxypeptidase/endopeptidase [K07259; EC 3.4.16.4, 3.4.21.-]
